Removal of aminoterminal propeptides from gamma-carboxylated proteins

Organism: Bos taurus
Source: Reactome R-BTA-159782; GO: protein processing (GO:0016485)

Inferred computationally, by protein orthology, from the curated human pathway; names of forms and residue numbers follow that pathway's proteins.

Part of: Gamma-carboxylation, transport, and amino-terminal cleavage of proteins

Evidence (PubMed): 8463288, 9108399, 1629222, 8846780, 8473289

Steps (the source gives no order):

1. Furin cleaves pro-factor IX to factor IX
Equation: 12xCbxE-3D-F9(29-461) -> 12xCbxE-3D-F9(47-461) + F9(29-46)
Compartment: Golgi lumen
Catalysed by: FURIN [Golgi membrane], serine-type endopeptidase activity (EC 3.4.21.-)
Where:
  12xCbxE-3D-F9(29-461): with L-gamma-carboxyglutamic acid at 86, L-gamma-carboxyglutamic acid at 82, L-gamma-carboxyglutamic acid at 79, L-gamma-carboxyglutamic acid at 76, L-gamma-carboxyglutamic acid at 73, L-gamma-carboxyglutamic acid at 72, L-gamma-carboxyglutamic acid at 67, L-gamma-carboxyglutamic acid at 66, L-gamma-carboxyglutamic acid at 63, L-gamma-carboxyglutamic acid at 61, L-gamma-carboxyglutamic acid at 54, L-gamma-carboxyglutamic acid at 53, (2S,3R)-3-hydroxyaspartic acid at 110
  12xCbxE-3D-F9(47-461): with L-gamma-carboxyglutamic acid at 86, L-gamma-carboxyglutamic acid at 82, L-gamma-carboxyglutamic acid at 79, L-gamma-carboxyglutamic acid at 76, L-gamma-carboxyglutamic acid at 73, L-gamma-carboxyglutamic acid at 72, L-gamma-carboxyglutamic acid at 67, L-gamma-carboxyglutamic acid at 66, L-gamma-carboxyglutamic acid at 63, L-gamma-carboxyglutamic acid at 61, L-gamma-carboxyglutamic acid at 54, L-gamma-carboxyglutamic acid at 53, (2S,3R)-3-hydroxyaspartic acid at 110
Evidence (PubMed): 8473289
Follows, from another pathway: Gamma-carboxy pro-factor IX transport from the endoplasmic reticulum to the Golgi apparatus (in Transport of gamma-carboxylated protein precursors from the endoplasmic reticulum to the Golgi apparatus)

2. Furin cleaves pro-GAS6 to GAS6
Equation: 11xCbxE-GAS6(31-678) -> GAS6(31-38) + 11xCbxE-GAS6(39-678)
Compartment: Golgi lumen
Catalysed by: FURIN [Golgi membrane], serine-type endopeptidase activity (EC 3.4.21.-)
Where:
  11xCbxE-GAS6(31-678): with L-gamma-carboxyglutamic acid at 54, L-gamma-carboxyglutamic acid at 55, L-gamma-carboxyglutamic acid at 62, L-gamma-carboxyglutamic acid at 64, L-gamma-carboxyglutamic acid at 67, L-gamma-carboxyglutamic acid at 68, L-gamma-carboxyglutamic acid at 73, L-gamma-carboxyglutamic acid at 74, L-gamma-carboxyglutamic acid at 77, L-gamma-carboxyglutamic acid at 80, L-gamma-carboxyglutamic acid at 84
  11xCbxE-GAS6(39-678): with L-gamma-carboxyglutamic acid at 54, L-gamma-carboxyglutamic acid at 55, L-gamma-carboxyglutamic acid at 62, L-gamma-carboxyglutamic acid at 64, L-gamma-carboxyglutamic acid at 67, L-gamma-carboxyglutamic acid at 68, L-gamma-carboxyglutamic acid at 73, L-gamma-carboxyglutamic acid at 74, L-gamma-carboxyglutamic acid at 77, L-gamma-carboxyglutamic acid at 80, L-gamma-carboxyglutamic acid at 84
Evidence (PubMed): 8473289
Follows, from another pathway: Gamma-carboxy pro-GAS6 transport from the endoplasmic reticulum to the Golgi apparatus (in Transport of gamma-carboxylated protein precursors from the endoplasmic reticulum to the Golgi apparatus)

3. Furin cleaves pro-protein C to protein C
Equation: pro-protein C -> PROC(33-42) + protein C
Compartment: Golgi lumen
Catalysed by: FURIN [Golgi membrane], serine-type endopeptidase activity (EC 3.4.21.-)
Where:
  pro-protein C = complex of 8xCbxE-3D-PROC(33-197), PROC(200-461)
  8xCbxE-3D-PROC(33-197): with L-gamma-carboxyglutamic acid at 71, L-gamma-carboxyglutamic acid at 68, L-gamma-carboxyglutamic acid at 67, L-gamma-carboxyglutamic acid at 62, L-gamma-carboxyglutamic acid at 61, L-gamma-carboxyglutamic acid at 58, L-gamma-carboxyglutamic acid at 56, L-gamma-carboxyglutamic acid at 49, (2S,3R)-3-hydroxyaspartic acid at 113
  protein C = complex of 8xCbxE-3D-PROC(43-197), PROC(200-461)
  8xCbxE-3D-PROC(43-197): with L-gamma-carboxyglutamic acid at 71, L-gamma-carboxyglutamic acid at 68, L-gamma-carboxyglutamic acid at 67, L-gamma-carboxyglutamic acid at 62, L-gamma-carboxyglutamic acid at 61, L-gamma-carboxyglutamic acid at 58, L-gamma-carboxyglutamic acid at 56, L-gamma-carboxyglutamic acid at 49, (2S,3R)-3-hydroxyaspartic acid at 113
Evidence (PubMed): 8473289
Follows, from another pathway: Gamma-carboxy pro-protein C transport from the endoplasmic reticulum to the Golgi apparatus (in Transport of gamma-carboxylated protein precursors from the endoplasmic reticulum to the Golgi apparatus)

4. Furin cleaves pro-BGLAP to BGLAP
Equation: 3xCbxE-BGLAP(24-100) -> BGLAP(24-51) + 3xCbxE-BGLAP(52-100)
Compartment: Golgi lumen
Catalysed by: FURIN [Golgi membrane], serine-type endopeptidase activity (EC 3.4.21.-)
Where:
  3xCbxE-BGLAP(24-100): with L-gamma-carboxyglutamic acid at 68, L-gamma-carboxyglutamic acid at 72, L-gamma-carboxyglutamic acid at 75
  3xCbxE-BGLAP(52-100): with L-gamma-carboxyglutamic acid at 68, L-gamma-carboxyglutamic acid at 72, L-gamma-carboxyglutamic acid at 75
Evidence (PubMed): 8473289
Follows, from another pathway: Gamma-carboxy pro-BGLAP transport from the endoplasmic reticulum to the Golgi apparatus (in Transport of gamma-carboxylated protein precursors from the endoplasmic reticulum to the Golgi apparatus)

5. Furin cleaves pro-factor VII to factor VII
Equation: pro-factor VII (F7) -> factor VII (F7) + factor VII propeptide (F7)
Compartment: Golgi lumen
Catalysed by: FURIN [Golgi membrane], serine-type endopeptidase activity (EC 3.4.21.-)
Where:
  pro-factor VII (F7): with L-gamma-carboxyglutamic acid at 95, L-gamma-carboxyglutamic acid at 89, L-gamma-carboxyglutamic acid at 86, L-gamma-carboxyglutamic acid at 85, L-gamma-carboxyglutamic acid at 80, L-gamma-carboxyglutamic acid at 79, L-gamma-carboxyglutamic acid at 76, L-gamma-carboxyglutamic acid at 74, L-gamma-carboxyglutamic acid at 67
  factor VII (F7): with L-gamma-carboxyglutamic acid at 95, L-gamma-carboxyglutamic acid at 89, L-gamma-carboxyglutamic acid at 86, L-gamma-carboxyglutamic acid at 85, L-gamma-carboxyglutamic acid at 80, L-gamma-carboxyglutamic acid at 79, L-gamma-carboxyglutamic acid at 76, L-gamma-carboxyglutamic acid at 74, L-gamma-carboxyglutamic acid at 67
Evidence (PubMed): 8473289
Follows, from another pathway: Gamma-carboxy pro-factor VII transport from the endoplasmic reticulum to the Golgi apparatus (in Transport of gamma-carboxylated protein precursors from the endoplasmic reticulum to the Golgi apparatus)

6. Furin cleaves pro-factor X to factor X
Equation: pro-factor X -> factor X + F10(32-40)
Compartment: Golgi lumen
Catalysed by: FURIN [Golgi membrane], serine-type endopeptidase activity (EC 3.4.21.-)
Where:
  pro-factor X = complex of F10(183-488), 11xCbxE-3D-F10(32-179)
  11xCbxE-3D-F10(32-179): with L-gamma-carboxyglutamic acid at 79, L-gamma-carboxyglutamic acid at 72, L-gamma-carboxyglutamic acid at 69, L-gamma-carboxyglutamic acid at 66, L-gamma-carboxyglutamic acid at 65, L-gamma-carboxyglutamic acid at 60, L-gamma-carboxyglutamic acid at 59, L-gamma-carboxyglutamic acid at 56, L-gamma-carboxyglutamic acid at 54, L-gamma-carboxyglutamic acid at 47, L-gamma-carboxyglutamic acid at 46, (2S,3R)-3-hydroxyaspartic acid at 103
  factor X = complex of F10(183-488), 11xCbxE-3D-F10(41-179)
  11xCbxE-3D-F10(41-179): with L-gamma-carboxyglutamic acid at 79, L-gamma-carboxyglutamic acid at 72, L-gamma-carboxyglutamic acid at 69, L-gamma-carboxyglutamic acid at 66, L-gamma-carboxyglutamic acid at 65, L-gamma-carboxyglutamic acid at 60, L-gamma-carboxyglutamic acid at 59, L-gamma-carboxyglutamic acid at 56, L-gamma-carboxyglutamic acid at 54, L-gamma-carboxyglutamic acid at 47, (2S,3R)-3-hydroxyaspartic acid at 103, L-gamma-carboxyglutamic acid at 46
Evidence (PubMed): 8473289
Follows, from another pathway: Gamma-carboxy pro-factor X transport from the endoplasmic reticulum to the Golgi apparatus (in Transport of gamma-carboxylated protein precursors from the endoplasmic reticulum to the Golgi apparatus)

7. Furin cleaves pro-protein S to protein S
Equation: 11xCbxE-PROS1(25-676) [Golgi membrane] -> 11xCbxE-PROS1 [Golgi membrane] + PROS1(25-41) [Golgi lumen]
Catalysed by: FURIN [Golgi membrane], serine-type endopeptidase activity (EC 3.4.21.-)
Where:
  11xCbxE-PROS1(25-676): with L-gamma-carboxyglutamic acid at 77, L-gamma-carboxyglutamic acid at 73, L-gamma-carboxyglutamic acid at 70, L-gamma-carboxyglutamic acid at 67, L-gamma-carboxyglutamic acid at 66, L-gamma-carboxyglutamic acid at 61, L-gamma-carboxyglutamic acid at 60, L-gamma-carboxyglutamic acid at 57, L-gamma-carboxyglutamic acid at 55, L-gamma-carboxyglutamic acid at 48, L-gamma-carboxyglutamic acid at 47
  11xCbxE-PROS1: with L-gamma-carboxyglutamic acid at 77, L-gamma-carboxyglutamic acid at 73, L-gamma-carboxyglutamic acid at 70, L-gamma-carboxyglutamic acid at 67, L-gamma-carboxyglutamic acid at 66, L-gamma-carboxyglutamic acid at 61, L-gamma-carboxyglutamic acid at 60, L-gamma-carboxyglutamic acid at 57, L-gamma-carboxyglutamic acid at 55, L-gamma-carboxyglutamic acid at 48, L-gamma-carboxyglutamic acid at 47
Evidence (PubMed): 8473289
Follows, from another pathway: Gamma-carboxy pro-protein S transport from the endoplasmic reticulum to the Golgi apparatus (in Transport of gamma-carboxylated protein precursors from the endoplasmic reticulum to the Golgi apparatus)

8. Furin cleaves pro-protein Z to protein Z
Equation: 13xCbxE-PROZ(24-400) homologue A0A3Q1M8B7 -> PROZ(24-40) homologue A0A3Q1M8B7 + 13xCbxE-PROZ homologue A0A3Q1M8B7
Compartment: Golgi lumen
Catalysed by: FURIN [Golgi membrane], serine-type endopeptidase activity (EC 3.4.21.-)
Where:
  13xCbxE-PROZ(24-400) homologue A0A3Q1M8B7: with L-gamma-carboxyglutamic acid at 47, L-gamma-carboxyglutamic acid at 48, L-gamma-carboxyglutamic acid at 51, L-gamma-carboxyglutamic acid at 55, L-gamma-carboxyglutamic acid at 57, L-gamma-carboxyglutamic acid at 60, L-gamma-carboxyglutamic acid at 61, L-gamma-carboxyglutamic acid at 66, L-gamma-carboxyglutamic acid at 67, L-gamma-carboxyglutamic acid at 70, L-gamma-carboxyglutamic acid at 73, L-gamma-carboxyglutamic acid at 75, L-gamma-carboxyglutamic acid at 80
  13xCbxE-PROZ homologue A0A3Q1M8B7: with L-gamma-carboxyglutamic acid at 47, L-gamma-carboxyglutamic acid at 48, L-gamma-carboxyglutamic acid at 51, L-gamma-carboxyglutamic acid at 55, L-gamma-carboxyglutamic acid at 57, L-gamma-carboxyglutamic acid at 60, L-gamma-carboxyglutamic acid at 61, L-gamma-carboxyglutamic acid at 66, L-gamma-carboxyglutamic acid at 67, L-gamma-carboxyglutamic acid at 70, L-gamma-carboxyglutamic acid at 73, L-gamma-carboxyglutamic acid at 75, L-gamma-carboxyglutamic acid at 80
Evidence (PubMed): 8473289
Follows, from another pathway: Gamma-carboxy pro-protein Z transport from the endoplasmic reticulum to the Golgi apparatus (in Transport of gamma-carboxylated protein precursors from the endoplasmic reticulum to the Golgi apparatus)

9. Furin cleaves pro-prothrombin to prothrombin
Equation: 10xCbxE-F2(25-622) -> 10xCbxE-F2(44-622) + F2(25-43)
Compartment: Golgi lumen
Catalysed by: FURIN [Golgi membrane], serine-type endopeptidase activity (EC 3.4.21.-)
Where:
  10xCbxE-F2(25-622): with L-gamma-carboxyglutamic acid at 75, L-gamma-carboxyglutamic acid at 72, L-gamma-carboxyglutamic acid at 69, L-gamma-carboxyglutamic acid at 68, L-gamma-carboxyglutamic acid at 63, L-gamma-carboxyglutamic acid at 62, L-gamma-carboxyglutamic acid at 59, L-gamma-carboxyglutamic acid at 57, L-gamma-carboxyglutamic acid at 50, L-gamma-carboxyglutamic acid at 49
  10xCbxE-F2(44-622): with L-gamma-carboxyglutamic acid at 75, L-gamma-carboxyglutamic acid at 72, L-gamma-carboxyglutamic acid at 69, L-gamma-carboxyglutamic acid at 68, L-gamma-carboxyglutamic acid at 63, L-gamma-carboxyglutamic acid at 62, L-gamma-carboxyglutamic acid at 59, L-gamma-carboxyglutamic acid at 57, L-gamma-carboxyglutamic acid at 50, L-gamma-carboxyglutamic acid at 49
Evidence (PubMed): 8473289
Follows, from another pathway: Gamma-carboxy pro-prothrombin transport from the endoplasmic reticulum to the Golgi apparatus (in Transport of gamma-carboxylated protein precursors from the endoplasmic reticulum to the Golgi apparatus)

Participating genes (10): A0A3Q1M8B7, BGLAP, F10, F2, F7, F9, FURIN, GAS6, PROC, PROS1